CTP biosynthesis via de novo pathway in Marinomonas aquimarina

Class: Pyrimidine metabolism. Proteins placed by automatic annotation (unreviewed entries).

Sub-pathway: UDP from UMP (UMPK route)
Step 1 of 1: UMP kinase (EC 2.7.4.22). Genes: pyrH (MAQ5080_03040, A0A1A8TMP6)
  UMP + ATP = UDP + ADP [RHEA:24400]

Sub-pathway: CTP from UDP
Step 2 of 2: CTP synthase (glutamine hydrolyzing) (EC 6.3.4.2). Genes: pyrG (MAQ5080_00032, A0A1A8T1U1)
  UTP + L-glutamine + ATP + H2O = CTP + L-glutamate + ADP + phosphate + 2 H(+) [RHEA:26426]
  L-glutamine + H2O = L-glutamate + NH4(+) [RHEA:15889]
  UTP + NH4(+) + ATP = CTP + ADP + phosphate + 2 H(+) [RHEA:16597]
